# Nucleotide metabolism > purines > catabolism > allantoinase

Organism: Setaria italica
Source: MapMan bin assignment (PLAZA 5.0)

Genes assigned to this bin (1):
- Seita.3G013100

Identifier: 6.1.5.7
Parent bin: Nucleotide metabolism > purines > catabolism
